Menaquinone biosynthesis in Crassaminicella indica 143-21

Genome GCF_019203185.1 (Clostridia); 3 of 12 orthologous groups present.

- FadM, 1,4-dihydroxy-2-naphthoyl-CoA hydrolase (COG0824; EC 3.1.2.28): KVH43_RS01440 (WP_218283160.1, 141 aa)
- Add, 6-amino-6-deoxyfutalosine deaminase (COG1816; EC 3.5.4.40): KVH43_RS08500 (WP_218282124.1, 920 aa)
- MtnN, Futalosine hydrolase (COG0775; EC 3.2.2.26): KVH43_RS00080 (WP_218282975.1, 125 aa), KVH43_RS10860 (WP_218282546.1, 233 aa)
Not found in this genome: MenF (COG1169), MenD (COG1165), MenH (COG0596), MenC (COG1441), MenE/FadK (COG0318), MenB (COG0447), MenA (COG1575), MqnA (COG1427), MqnD (COG2107)
